One subsystem of EMBL GEMs Enterococcus italicus DSM 15952, a genome-scale metabolic model of Enterococcus italicus DSM 15952: 11 reactions and 12 genes.
The model file names no subsystems; reactions are grouped by the subsystem or pathway that their identifiers have in BiGG, VMH, KEGG or MetaCyc, so a group may be only a fragment of its pathway.

- ATP [cytosol] + H2O [cytosol] + Calcium [extracellular space] => ADP [cytosol] + Calcium [cytosol] + H+ [cytosol] + Phosphate [cytosol]. Calcium transport via ABC system (EC 3.6.3.8), encoded by WP_007207474.1.
- Glycerol 3-phosphate + Ubiquinone-8 => Dihydroxyacetone phosphate + Ubiquinol-8 in the cytosol. Glycerol-3-phosphate dehydrogenase (ubiquinone-8), encoded by WP_007207389.1.
- Glycerol 3-phosphate + Menaquinone 8 => Dihydroxyacetone phosphate + Menaquinol 8 in the cytosol. Glycerol-3-phosphate dehydrogenase (menaquinone-8), encoded by WP_007207389.1.
- 2-Demethylmenaquinone 8 + Glycerol 3-phosphate => 2-Demethylmenaquinol 8 + Dihydroxyacetone phosphate in the cytosol. Glycerol-3-phosphate dehydrogenase (demethylmenaquinone-8) (EC 1.1.99.5), encoded by WP_007207389.1.
- D-Lactate + Ubiquinone-8 => Pyruvate + Ubiquinol-8 in the cytosol. D-lactate dehydrogenase, encoded by WP_007207930.1.
- H2O + Pyruvate + Ubiquinone-8 => Acetate + CO2 + Ubiquinol-8 in the cytosol. Pyruvate oxidase, encoded by WP_007207342.1.
- L-Lactate + Ubiquinone-8 => Pyruvate + Ubiquinol-8 in the cytosol. L-Lactate dehydrogenase (ubiquinone) (EC 1.1.2.3), encoded by WP_007207985.1 and WP_007207986.1 and WP_007207987.1.
- L-Lactate + Menaquinone 8 => Menaquinol 8 + Pyruvate in the cytosol. L-Lactate dehydrogenase (menaquinone) (EC 1.1.2.3), encoded by WP_007207985.1 and WP_007207986.1 and WP_007207987.1.
- H+ + NADPH + Ubiquinone-8 => NADP+ + Ubiquinol-8 in the cytosol. NADPH Quinone Reductase (Ubiquinone-8), encoded by WP_007208480.1.
- H+ + NADPH + Ubiquinone => NADP+ + Ubiquinol in the cytosol. QRr, encoded by WP_007208480.1.
- H+ + NADPH + Oxidized thioredoxin => NADP+ + Reduced thioredoxin in the cytosol. Thioredoxin reductase (NADPH) (EC 1.8.1.9), encoded by WP_007207407.1 or WP_007208853.1 or WP_007209006.1 or trxB.

Subsystem: Oxidative Phosphorylation